Pathway: Carotenoid biosynthesis - Glycine soja (wild soybean)
KEGG pathway gsj00906
Organism: Glycine soja (wild soybean) (Eukaryotes > Plants > Eudicots > Pea family)
Projected from a reference pathway through KEGG orthologs, so not all of it need apply to this organism.
Class: Metabolism > Metabolism of terpenoids and polyketides

Lycopene biosynthesis, geranylgeranyl-PP => lycopene (module M00097, complete in this genome)
1. Geranylgeranyl diphosphate => Prephytoene diphosphate. 2 Geranylgeranyl diphosphate <=> Diphosphate + Prephytoene diphosphate (R02065, EC 2.5.1.32). Catalysed by 15-cis-phytoene synthase: 114383026, 114384849, 114395785, 114397522, 114397662, 114401622, 114423337.
2. Prephytoene diphosphate => 15-cis-Phytoene. Prephytoene diphosphate <=> Diphosphate + 15-cis-Phytoene (R04218, EC 2.5.1.32). Catalysed by 15-cis-phytoene synthase: 114383026, 114384849, 114395785, 114397522, 114397662, 114401622, 114423337.
3. 15-cis-Phytoene => 15,9'-dicis-Phytofluene. 15-cis-Phytoene + Plastoquinone <=> 15,9'-dicis-Phytofluene + Plastoquinol (R09653, EC 1.3.5.5). Catalysed by 15-cis-phytoene desaturase: 114382350, 114394421.
4. 15,9'-dicis-Phytofluene => 9,15,9'-tricis-zeta-Carotene. 15,9'-dicis-Phytofluene + Plastoquinone <=> 9,15,9'-tricis-zeta-Carotene + Plastoquinol (R09654, EC 1.3.5.5). Catalysed by 15-cis-phytoene desaturase: 114382350, 114394421.
5. 9,15,9'-tricis-zeta-Carotene <=> 9,9'-dicis-zeta-Carotene (R09655, EC 5.2.1.12). Catalysed by zeta-carotene isomerase: 114382309, 114394693.
6. 9,9'-dicis-zeta-Carotene => 7,9,9'-tricis-Neurosporene. 9,9'-dicis-zeta-Carotene + Quinone <=> 7,9,9'-tricis-Neurosporene + Hydroquinone (R09656, EC 1.3.5.6). Catalysed by zeta-carotene desaturase: 114371240, 114403049.
7. 7,9,9'-tricis-Neurosporene => 7,9,7',9'-tetracis-Lycopene. 7,9,9'-tricis-Neurosporene + Quinone <=> 7,9,7',9'-tetracis-Lycopene + Hydroquinone (R09658, EC 1.3.5.6). Catalysed by zeta-carotene desaturase: 114371240, 114403049.
8. 7,9,7',9'-tetracis-Lycopene <=> Lycopene (R07512, EC 5.2.1.13). Catalysed by prolycopene isomerase: 114372247, 114393165.
9. From the product of step 2: 15-cis-Phytoene => all-trans-Phytofluene. Reaction R09692. No gene is listed for this step.
10. all-trans-Phytofluene => all-trans-zeta-Carotene. all-trans-Phytofluene + Acceptor <=> all-trans-zeta-Carotene + Reduced acceptor (R04787, EC 1.3.5.5). Catalysed by 15-cis-phytoene desaturase: 114382350, 114394421.
11. all-trans-zeta-Carotene => all-trans-Neurosporene. all-trans-zeta-Carotene + Reduced acceptor + Oxygen <=> all-trans-Neurosporene + 2 H2O + Acceptor (R04798, EC 1.3.5.6). Catalysed by zeta-carotene desaturase: 114371240, 114403049.
12. all-trans-Neurosporene => Lycopene. all-trans-Neurosporene + Reduced acceptor + Oxygen <=> Lycopene + Acceptor + 2 H2O (R04800, EC 1.3.5.6). Catalysed by zeta-carotene desaturase: 114371240, 114403049.

Abscisic acid biosynthesis, plants, 9'-cis-neoxanthin/9-cis-violaxanthin => abscisic acid (module M00372, complete in this genome)
1. 9'-cis-Neoxanthin => Xanthoxin. 9'-cis-Neoxanthin + Oxygen <=> Xanthoxin + C25-Allenic-apo-aldehyde (R06952, EC 1.13.11.51). Catalysed by 9-cis-epoxycarotenoid dioxygenase: 114388198, 114412766, 114418806, 114422164, 114422791.
2. New starting compound: 9-cis-Violaxanthin => Xanthoxin. 9-cis-Violaxanthin + Oxygen <=> Xanthoxin + C25-Epoxy-apo-aldehyde (R06953, EC 1.13.11.51). Catalysed by 9-cis-epoxycarotenoid dioxygenase: 114388198, 114412766, 114418806, 114422164, 114422791.
3. Xanthoxin => Abscisic aldehyde. Xanthoxin + NAD+ <=> Abscisic aldehyde + NADH + H+ (R06954, EC 1.1.1.288). Catalysed by xanthoxin dehydrogenase: 114374582, 114376976.
4. Abscisic aldehyde => Abscisate. Abscisic aldehyde + H2O + Oxygen <=> Abscisate + Hydrogen peroxide (R06957, EC 1.2.3.14). Catalysed by abscisic-aldehyde oxidase: 114383261, 114400487, 114400497.

Lutein biosynthesis, plants, lycopene => lutein (module M01040, complete in this genome)
1. Lycopene <=> delta-Carotene (R06963, EC 5.5.1.18). Catalysed by lycopene epsilon-cyclase: 114367952, 114388698.
2. delta-Carotene <=> alpha-Carotene (R06962, EC 5.5.1.19). Catalysed by lycopene beta-cyclase: 114400340, 114406646.
3. alpha-Carotene => Zeinoxanthin. alpha-Carotene + 2 Reduced ferredoxin + H+ + Oxygen <=> Zeinoxanthin + 2 Oxidized ferredoxin + H2O (R07530, EC 1.14.15.24, 1.14.-.-). Catalysed by beta-carotene 3-hydroxylase: 114366981, 114370081, 114389167, 114401551; beta-ring hydroxylase: 114396715, 114425179.
4. Zeinoxanthin => Lutein. Zeinoxanthin + [Reduced NADPH---hemoprotein reductase] + Oxygen <=> Lutein + [Oxidized NADPH---hemoprotein reductase] + H2O (R07531, EC 1.14.14.158). Catalysed by carotenoid epsilon hydroxylase: 114372632, 114382715.

Xanthophyll cycle (module M01046, complete in this genome)
1. Violaxanthin => Antheraxanthin. Violaxanthin + Ascorbate <=> Antheraxanthin + Dehydroascorbate + H2O (R07178, EC 1.23.5.1). Catalysed by violaxanthin de-epoxidase: 114400542, 114407765.
2. Antheraxanthin => Zeaxanthin. Antheraxanthin + Ascorbate <=> Zeaxanthin + Dehydroascorbate + H2O (R07179, EC 1.23.5.1). Catalysed by violaxanthin de-epoxidase: 114400542, 114407765.
3. Zeaxanthin => Antheraxanthin. Zeaxanthin + 2 Reduced ferredoxin + 2 H+ + Oxygen <=> Antheraxanthin + 2 Oxidized ferredoxin + H2O (R06946, EC 1.14.15.21). Catalysed by zeaxanthin epoxidase: 114377089, 114393093, 114404121.
4. Antheraxanthin => Violaxanthin. Antheraxanthin + 2 Reduced ferredoxin + 2 H+ + Oxygen <=> Violaxanthin + 2 Oxidized ferredoxin + H2O (R06947, EC 1.14.15.21). Catalysed by zeaxanthin epoxidase: 114377089, 114393093, 114404121.

Zeaxanthin biosynthesis, lycopene => beta-carotene => zeaxanthin (module M01045, complete in this genome)
1. Lycopene <=> gamma-Carotene (R05341, EC 5.5.1.19). Catalysed by lycopene beta-cyclase: 114400340, 114406646.
2. gamma-Carotene <=> beta-Carotene (R03824, EC 5.5.1.19). Catalysed by lycopene beta-cyclase: 114400340, 114406646.
3. beta-Carotene => beta-Cryptoxanthin. beta-Carotene + 2 Reduced ferredoxin + H+ + Oxygen <=> beta-Cryptoxanthin + 2 Oxidized ferredoxin + H2O (R07558, EC 1.14.15.24, 1.14.-.-). Catalysed by beta-carotene 3-hydroxylase: 114366981, 114370081, 114389167, 114401551; beta-ring hydroxylase: 114396715, 114425179.
4. beta-Cryptoxanthin => Zeaxanthin. beta-Cryptoxanthin + 2 Reduced ferredoxin + H+ + Oxygen <=> Zeaxanthin + 2 Oxidized ferredoxin + H2O (R07559, EC 1.14.15.24, 1.14.-.-). Catalysed by beta-carotene 3-hydroxylase: 114366981, 114370081, 114389167, 114401551; beta-ring hydroxylase: 114396715, 114425179.

Further reactions
  Canthaxanthin => Phoenicoxanthin. Canthaxanthin + 2 Reduced ferredoxin + H+ + Oxygen <=> Phoenicoxanthin + 2 Oxidized ferredoxin + H2O (R07568, EC 1.14.15.24). Catalysed by beta-carotene 3-hydroxylase: 114366981, 114370081, 114389167, 114401551.
  Phoenicoxanthin => Astaxanthin. Phoenicoxanthin + 2 Reduced ferredoxin + H+ + Oxygen <=> Astaxanthin + 2 Oxidized ferredoxin + H2O (R07572, EC 1.14.15.24). Catalysed by beta-carotene 3-hydroxylase: 114366981, 114370081, 114389167, 114401551.
  Prephytoene diphosphate => 15-cis-Phytoene. Prephytoene diphosphate <=> all-trans-Phytoene + Diphosphate (R07270, EC 2.5.1.32). Catalysed by 15-cis-phytoene synthase: 114383026, 114384849, 114395785, 114397522, 114397662, 114401622, 114423337.
  15-cis-Phytoene => all-trans-Phytofluene. all-trans-Phytoene + Acceptor <=> all-trans-Phytofluene + Reduced acceptor (R04786, EC 1.3.5.5). Catalysed by 15-cis-phytoene desaturase: 114382350, 114394421.
  all-trans-Neurosporene <=> beta-Zeacarotene (R04801, EC 5.5.1.19). Catalysed by lycopene beta-cyclase: 114400340, 114406646.
  beta-Zeacarotene <=> 7,8-Dihydro-beta-carotene (R07856, EC 5.5.1.19). Catalysed by lycopene beta-cyclase: 114400340, 114406646.
  Abscisate => 8'-Hydroxyabscisate. Abscisate + [Reduced NADPH---hemoprotein reductase] + Oxygen <=> 8'-Hydroxyabscisate + [Oxidized NADPH---hemoprotein reductase] + H2O (R07202, EC 1.14.14.137). Catalysed by (+)-abscisic acid 8'-hydroxylase: 114384273, 114388565, 114389666, 114390295, 114392176, 114392178, 114418680, 114419691, 114424983, 114425369.
  Abscisate => Abscisic acid glucose ester. Abscisate + UDP-glucose <=> Abscisic acid glucose ester + UDP (R07575, EC 2.4.1.263). Catalysed by abscisate beta-glucosyltransferase: 114386231, 114386246, 114419720.
  delta-Carotene <=> epsilon-Carotene (R07840, EC 5.5.1.18). Catalysed by lycopene epsilon-cyclase: 114367952, 114388698.
  alpha-Carotene => alpha-Cryptoxanthin. alpha-Carotene + [Reduced NADPH---hemoprotein reductase] + Oxygen <=> alpha-Cryptoxanthin + [Oxidized NADPH---hemoprotein reductase] + H2O (R07850, EC 1.14.14.158). Catalysed by carotenoid epsilon hydroxylase: 114372632, 114382715.
  alpha-Cryptoxanthin => Lutein. alpha-Cryptoxanthin + 2 Reduced ferredoxin + H+ + Oxygen <=> Lutein + 2 Oxidized ferredoxin + H2O (R07851, EC 1.14.15.24). Catalysed by beta-carotene 3-hydroxylase: 114366981, 114370081, 114389167, 114401551.
  beta-Carotene <=> 9-cis-beta-Carotene (R10282, EC 5.2.1.14). Catalysed by beta-carotene isomerase: 114389669, 114406888.
  9-cis-beta-Carotene => 9-cis-10'-Apo-beta-carotenal. 9-cis-beta-Carotene + Oxygen <=> 9-cis-10'-Apo-beta-carotenal + beta-Ionone (R10557, EC 1.13.11.68). Catalysed by 9-cis-beta-carotene 9',10'-cleaving dioxygenase: 114375229, 114412921.
  9-cis-10'-Apo-beta-carotenal => Carlactone. 9-cis-10'-Apo-beta-carotenal + 2 Oxygen <=> Carlactone + (2E,4E,6E)-7-Hydroxy-4-methylhepta-2,4,6-trienal (R10558, EC 1.13.11.69). Catalysed by carlactone synthase / all-trans-10'-apo-beta-carotenal 13,14-cleaving dioxygenase: 114409123, 114415154.
  Carlactone <=> (11R)-Carlactonoic acid (R13560). Catalysed by carlactone C-19 oxidase: 114383536, 114394087, 114408829, 114414824.
  Echinenone => 3'-Hydroxyechinenone. Echinenone + 2 Reduced ferredoxin + H+ + Oxygen <=> 3'-Hydroxyechinenone + 2 Oxidized ferredoxin + H2O (R07561, EC 1.14.15.24). Catalysed by beta-carotene 3-hydroxylase: 114366981, 114370081, 114389167, 114401551.
  3'-Hydroxyechinenone => Adonixanthin. 3'-Hydroxyechinenone + 2 Reduced ferredoxin + H+ + Oxygen <=> Adonixanthin + 2 Oxidized ferredoxin + H2O (R07569, EC 1.14.15.24). Catalysed by beta-carotene 3-hydroxylase: 114366981, 114370081, 114389167, 114401551.
  Echinenone => 3-Hydroxyechinenone. Echinenone + 2 Reduced ferredoxin + H+ + Oxygen <=> 3-Hydroxyechinenone + 2 Oxidized ferredoxin + H2O (R07562, EC 1.14.15.24). Catalysed by beta-carotene 3-hydroxylase: 114366981, 114370081, 114389167, 114401551.
  3-Hydroxyechinenone => Adonixanthin. 3-Hydroxyechinenone + 2 Reduced ferredoxin + H+ + Oxygen <=> Adonixanthin + 2 Oxidized ferredoxin + H2O (R07570, EC 1.14.15.24). Catalysed by beta-carotene 3-hydroxylase: 114366981, 114370081, 114389167, 114401551.
  Violaxanthin <=> Capsorubin (R07320, EC 5.3.99.8). Catalysed by capsanthin/capsorubin synthase: 114373263.
  Antheraxanthin <=> Capsanthin (R07321, EC 5.3.99.8). Catalysed by capsanthin/capsorubin synthase: 114373263.

Modules complete in this genome
  Abscisic acid biosynthesis, plants, 9'-cis-neoxanthin/9-cis-violaxanthin => abscisic acid (M00372)
  Lycopene biosynthesis, geranylgeranyl-PP => lycopene (M00097)
  Lutein biosynthesis, plants, lycopene => lutein (M01040)
  Xanthophyll cycle (M01046)
  Zeaxanthin biosynthesis, lycopene => beta-carotene => zeaxanthin (M01045)
